MapMan bin: Phytohormone action > brassinosteroid > perception and signal transduction > receptor complex > co-receptor protein kinase (BAK/SERK)
Species: Carpinus fangiana
Database: MapMan bin assignment (PLAZA 5.0)
Identifier: 11.3.2.1.2
Parent bin: Phytohormone action > brassinosteroid > perception and signal transduction > receptor complex

Genes assigned to this bin (1):
- Cfa005583
